Terpenoid backbone biosynthesis in Lactobacillus kunkeei MP2
Subsystem of AGORA2 Lactobacillus kunkeei MP2, a genome-scale metabolic model of Lactobacillus kunkeei MP2, version 2.01. It holds 4 reactions and 1 gene.
Reactions are grouped by the subsystem they have in other AGORA2 strains.

- 4-(cytidine 5-diphospho)-2-C-methyl-D-erythritol + ATP → 2-phospho-4-(cytidine 5-diphospho)-2-C-methyl-D-erythritol + ADP + proton in the cytoplasm. 4-(cytidine 5-diphospho)-2-C-methyl-D-erythritol kinase (EC 2.7.1.148), encoded by Lactobacillus_kunkeei_MP2__.RAST.CDS.256.
- Farnesyl diphosphate + 3 Isopentenyl diphosphate → all-trans-Hexaprenyl diphosphate + 3 Diphosphate in the cytoplasm. Hexaprenyl-pyrophosphate-synthase (EC 2.5.1.83), no gene assigned.
- all-trans-Hexaprenyl diphosphate + Isopentenyl diphosphate → all-trans-Heptaprenyl diphosphate + Diphosphate in the cytoplasm. trans-hexaprenyltranstransferase (EC 2.5.1.30), no gene assigned.
- all-trans-Heptaprenyl diphosphate + Isopentenyl diphosphate → all-trans-Octaprenyl diphosphate + Diphosphate in the cytoplasm. all-trans-Heptaprenyltransferase (EC 2.5.1.90), no gene assigned.